Shigella flexneri 5908.2

Carbohydrate-active enzymes of this genome, by CAZy family (locus or protein name [GenBank protein]).
Taxonomy ID: 623
Lineage: cellular organisms; Bacteria; Pseudomonadati; Pseudomonadota; Gammaproteobacteria; Enterobacterales; Enterobacteriaceae; Shigella
Glycoside Hydrolases (GH) in 37 proteins; GlycosylTransferases (GT) in 35 proteins; Carbohydrate Esterases (CE) in 4 proteins; Carbohydrate-Binding Modules (CBM) in 8 proteins

GH1 (3): GE167_23115 [QHQ05805.1]; GE167_19005 [QHQ05145.1]; GE167_18120 (AscB) [QHQ04999.1]
GH2 (2): GE167_19970 (EbgA) [QHQ05307.1]; GE167_12060 (UidA) [QHQ04079.1]
GH3 (2): GE167_09505 (NagZ) [QHQ03700.1]; GE167_15335 (BglX) [QHQ04539.1]
GH4 (2): GE167_03060 (MelA) [QHQ02697.1]; GE167_12665 [QHQ04174.1]
GH8 (1): GE167_01075 (BcsZ) [QHQ02384.1]
GH13 (2): GE167_14160 (AmyA) [QHQ04375.1]; GE167_02425 (TreC) [QHQ02595.1]
GH23 (4): GE167_09990 (EmtA) [QHQ03782.1]; GE167_17420 (MltF) [QHQ04888.1]; GE167_19380 (MltC) [QHQ05209.1]; GE167_03585 (SltY) [QHQ02780.1]
GH23+CBM50+CBM50 (1): GE167_04660 (MltD) [QHQ02966.1]
GH24 (1): GE167_08465 [QHQ03548.1]
GH25 (1): GE167_15085 [QHQ04506.1]
GH31 (1): GE167_00365 (YicI) [QHQ02257.1]
GH32 (1): GE167_16445 [QHQ04729.1]
GH37 (2): GE167_01640 (TreF) [QHQ02458.1]; GE167_10040 (TreA) [QHQ03789.1]
GH38 (1): GE167_06725 [QHQ03278.1]
GH63 (1): GE167_19990 [QHQ05310.1]
GH73 (1): GE167_09380 (FlgJ) [QHQ03677.1]
GH77 (1): GE167_01710 (MalQ) [QHQ02467.1]
GH102 (1): GE167_18645 (MltA) [QHQ05093.1]
GH103 (1): GE167_18045 (MltB) [QHQ04984.1]
GH186 (2): GE167_09210 (MdoG) [QHQ03648.1]; GE167_11045 [QHQ03933.1]
GHnc (3): GE167_01540 [QHQ02443.1]; GE167_23955 [QHQ06100.1]; GE167_09455 (YceG) [QHQ03691.1]
GT2 (7): GE167_09215 (MdoH) [QHQ03649.1]; GE167_14760 [QHQ04457.1]; GE167_04970 [QHQ03009.1]; GE167_04950 [QHQ03006.1]; GE167_14755 [QHQ05942.1]; GE167_15945 (ArnC) [QHQ04642.1]; GE167_00565 (WaaH) [QHQ02293.1]
GT4 (5): GE167_14870 (WcaC) [QHQ04474.1]; GE167_00500 [QHQ02280.1]; GE167_00525 [QHQ02285.1]; GE167_14800 (WcaL) [QHQ04465.1]; GE167_09020 (fragment) [QHQ05891.1]
GT5 (1): GE167_00995 (GlgA) [QHQ02372.1]
GT8 (2): GE167_00510 (WaaO) [QHQ02282.1]; GE167_00520 [QHQ02284.1]
GT9 (3): GE167_00495 (RfaQ) [QHQ02279.1]; GE167_00540 (RfaF) [QHQ02288.1]; GE167_00535 (RfaC) [QHQ02287.1]
GT19 (1): GE167_04505 (LpxB) [QHQ02943.1]
GT26 (1): GE167_22710 (RffM) [QHQ05746.1]
GT28 (1): GE167_04080 (MurG) [QHQ02865.1]
GT30 (1): GE167_00485 [QHQ02278.1]
GT35 (2): GE167_01705 (MalP) [QHQ02466.1]; GE167_01000 [QHQ02373.1]
GT51 (4): GE167_20595 (MtgA) [QHQ05416.1]; GE167_01820 (MrcA) [QHQ02489.1]; GE167_17220 (fragment) [QHQ04852.1]; GE167_04345 (MrcB) [QHQ02913.1]
GT56 (1): GE167_22720 (RffT) [QHQ05748.1]
GT119 (2): GE167_06255 (MrdB) [QHQ03207.1]; GE167_04075 (FtsW) [QHQ02864.1]
GT120 (1): GE167_22715 (WzyE) [QHQ05747.1]
GT121 (1): GE167_00530 (RfaL) [QHQ02286.1]
GT126 (1): GE167_14750 (WzY) [QHQ04456.1]
GTnc (1): GE167_05930 (NrfB) [QHQ03162.1]
CE8 (1): GE167_07070 [QHQ03329.1]
CE9 (1): GE167_06455 (NagA) [QHQ03233.1]
CE11 (1): GE167_04110 (LpxC) [QHQ02871.1]
CEnc (1): GE167_03225 [QHQ05849.1]
CBM34+GH13 (1): GE167_05235 (MalZ) [QHQ03047.1]
CBM48+GH13 (2): GE167_00985 (GlgX) [QHQ02370.1]; GE167_00980 (GlgB) [QHQ02369.1]
CBM50 (4): GE167_18315 (NlpD) [QHQ05033.1]; GE167_13380 (MepM) [QHQ04279.1]; GE167_18905 [QHQ05130.1]; GE167_17870 (KbP) [QHQ04956.1]